A KEGG organism pathway
Organism: Enhydra lutris kenyoni (northern sea otter) (Eukaryotes > Animals > Mammals > Carnivora)
Derived from the reference map by orthology, which does not show that the pathway is active here.

[Interactions and regulation (reference wiring, genes placed by orthology)]
  Key: -> activation, -| inhibition, => induced expression, =| repressed expression, --- binding, -+- dissociation, ..> indirect effect, -/- lost interaction, ... state change.
  Acetylcholine -> 111150081 [CHRM1] group (111150081 [CHRM1], 111152067 [CHRM2], 111144973 [CHRM3], 111150135 [CHRM4], 111140224 [CHRM5])
  L-Adrenaline/L-Noradrenaline -> 111156412 [ADRA1A] group (111156412 [ADRA1A], 111141132 [ADRA1B], 111141765 [ADRA1D], 111144907 [ADRA2A], 111158467 [ADRA2B], 111149310 [ADRA2C], 111145258 [ADRB1], 111140999 [ADRB2], 111144584 [ADRB3])
  Dopamine -> DRD1 group (DRD1, DRD2, DRD3, DRD4, DRD5)
  111144205 [GHRL] -> 111151762 [GHSR]
  KISS1 -> 111161777 [KISS1R]
  111154189 [POMC] -> 111142750 [MC2R]/111141755 [MC3R]/111154261 [MC4R]
  111140394 [PRSS1_2_3] group (111140394 [PRSS1_2_3], 111140403 [PRSS1_2_3], 111151952 [PRSS1_2_3], 111151957 [PRSS1_2_3], 111149799 [F2], 111158701 [PLG], 111162031 [CTSG], 111156954 [GZMA]) -> 111148319 [F2R] group (111148319 [F2R], 111148419 [F2RL1], 111148216 [F2RL2], 111144372 [F2RL3])
  111154587 [UTS2]/111149096 [UTS2B] -> 111160247 [UTS2R]
  AVP -> 111159807 [AVPR1A]/111150962 [AVPR1B]/111139174 [AVPR2]
  Anandamide/2-Arachidonoylglycerol -> 111158829 [CNR1]/111154712 [CNR2]
  2-Acetyl-1-alkyl-sn-glycero-3-phosphocholine -> 111143220 [PTAFR]
  ADM group (ADM, IAPP, 111140343 [CALC], 111140597 [CALC], 111149842 [CALC], 111157601 [ADM2]) -> 111147287 [CALCR]/111141074 [CALCRL]
  111155453 [CRH] group (111155453 [CRH], 111155462 [CRH], 111158440 [UCN], 111143764 [UCN2_3], 111158593 [UCN2_3]) -> CRHR2/111158111 [CRHR1]
  Calcitonin -> 111147287 [CALCR]/111141074 [CALCRL]
  111146750 [SLURP1] group (111146750 [SLURP1], 111145771 [LYPD6], 111144867 [LYPD6B], 111146825 [LYNX1]) -> 111141829 [CHRNA1] group (111141829 [CHRNA1], 111156171 [CHRNA2], 111152661 [CHRNA3], 111141686 [CHRNA4], 111152658 [CHRNA5], 111144533 [CHRNA6], 111152691 [CHRNA7], 111149311 [CHRNA9], 111159641 [CHRNA10], 111161224 [CHRNB1], 111138994 [CHRNB2], 111144550 [CHRNB3], 111152659 [CHRNB4], 111144110 [CHRND], 111161201 [CHRNE], 111144814 [CHRNG])
  N-Acetylaspartylglutamate -> 111145480 [GRIN1] group (111145480 [GRIN1], 111145775 [GRIN1], 111156070 [GRIN2A], 111142166 [GRIN2B], 111160373 [GRIN2C], 111160688 [GRIN2D], 111146052 [GRIN3A], 111161771 [GRIN3B])
  4-Aminobutanoate -> GABRA3 group (GABRA3, GABRA1, GABRA6, GABRA2, GABRA4, GABRA5, GABRB2, GABRB1, GABRB3, GABRD, GABRE, GABRG2, GABRG1, GABRG3, GABRP, GABRR3, GABRR2, GABRQ, 111158823 [GABRR])
  Acetylcholine -> 111141829 [CHRNA1] group
  Serotonin -> 111147801 [HTR1] group (111147801 [HTR1], 111151215 [HTR1], 111154811 [HTR1], 111156977 [HTR1], 111158786 [HTR1], 111143984 [HTR2], 111147086 [HTR2], 111160970 [HTR2], 111141197 [HTR4], 111154829 [HTR6], 111145302 [HTR7])
  Histamine -> HRH4 group (HRH4, 111144325 [HRH1], 111141117 [HRH2], 111141800 [HRH3])
  111152511 [MLN] -> 111147161 [MLNR]
  111148842 [NMU]/111155917 [NMS] -> 111155297 [NMUR1]/111141270 [NMUR2]
  111157879 [NPFF]/111147453 [NPVF] -> 111144987 [NPFFR1]/111149352 [NPFFR2]
  111146636 [PRH] -> 111145436 [PRLHR]
  111142144 [PMCH] -> 111157672 [MCHR1]/111158339 [MCHR2]
  111141890 [GNRH]/111152669 [GNRH] -> 111149281 [GNRHR]/111162044 [GNRHR]
  111144369 [TRH] -> 111146814 [TRHR]
  GIP -> 111160805 [GIPR]
  GCG -> 111160412 [GCGR]
  GCG -> 111147798 [GLP1R]/111161106 [GLP2R]
  ATP/UTP/ADP -> 111158764 [P2RX1] group (111158764 [P2RX1], 111139780 [P2RX2], 111149995 [P2RX3], 111156491 [P2RX4], 111158822 [P2RX5], 111156389 [P2RX7], 111142726 [P2RX6])
  L-Glutamate -> 111140968 [GRIA1] group (111140968 [GRIA1], 111153762 [GRIA2], 111157250 [GRIA3], 111153760 [GRIA4], 111155720 [GRIK1], 111158270 [GRIK2], 111143191 [GRIK3], 111153824 [GRIK4], 111139512 [GRIK5], 111145173 [GRID1], 111155139 [GRID2], 111145480 [GRIN1], 111145775 [GRIN1], 111156070 [GRIN2A], 111142166 [GRIN2B], 111160373 [GRIN2C], 111160688 [GRIN2D], 111146052 [GRIN3A], 111161771 [GRIN3B])
  L-Aspartate -> 111140968 [GRIA1] group
  L-Cysteate -> 111140968 [GRIA1] group
  L-Homocysteic acid -> 111140968 [GRIA1] group
  111152683 [APELA] -> 111149743 [APLNR]
  111160516 [AGT] -> 111150851 [AGTR1]/111157307 [AGTR2]
  111157276 [APLN] -> 111149743 [APLNR]
  PPY/111147394 [NPY]/111158211 [PYY] -> GPR83 group (GPR83, 111156381 [NPY1R], 111157786 [NPY2R], 111145433 [NPY4R], 111157650 [NPY5R])
  111155982 [NPW]/111160248 [NPB] -> 111155476 [NPBWR1]/111141390 [NPBWR2]
  111145044 [NPS] -> 111147403 [NPSR1]
  FSHB/111158799 [CGA] -> 111148068 [FSHR]
  LHB/111158799 [CGA] -> 111148140 [LHCGR]
  TSHB/111158799 [CGA] -> 111148625 [TSHR]
  GPHA2/GPHB5 -> 111148625 [TSHR]
  Melatonin -> 111144644 [MTNR1A]/111154372 [MTNR1B]/111139173 [GPR50]
  1-Acyl-sn-glycerol 3-phosphate -> 111160942 [LPAR4] group (111160942 [LPAR4], 111145805 [LPAR1], 111144147 [LPAR2], 111143684 [LPAR3])
  111141579 [GHRH] -> 111147391 [GHRHR]
  PTH2/111159538 [PTH] -> 111144074 [PTH1R]/111145846 [PTHR2]
  111142372 [ADCYAP] -> 111147323 [ADCYAP1R1]
  Glycine -> 111141152 [GLRA1] group (111141152 [GLRA1], 111157163 [GLRA2], 111156394 [GLRA3], 111155549 [GLRB])
  beta-Alanine -> 111141152 [GLRA1] group
  Taurine -> 111141152 [GLRA1] group
  N-Arachidonyldopamine -> 111158767 [TRPV1]
  GRP/111152690 [NMB] -> 111147847 [NMBR]/111157191 [GRPR]/111139353 [BRS3]
  111148821 [KNG] -> 111148793 [BDKRB1]/111148709 [BDKRB2]
  111161841 [C3] -> 111159830 [C3AR1]
  Bombesin -> 111147847 [NMBR]/111157191 [GRPR]/111139353 [BRS3]
  111142312 [NTS] -> 111141940 [NTSR1]/111154196 [NTSR2]
  111154189 [POMC] group (111154189 [POMC], 111155449 [PENK], 111141931 [PDYN], 111157869 [PNOC]) -> OPRK1 group (OPRK1, 111143159 [OPRD1], 111158733 [OPRM1], 111141565 [OPRL1])
  Morphine -> OPRK1 group
  Endomorphin-1/Endomorphin-2 -> OPRK1 group
  Prostaglandin D2 -> 111140628 [PTGDR]
  Prostaglandin E2 -> 111162566 [PTGER1] group (111162566 [PTGER1], 111140622 [PTGER2], 111143189 [PTGER3], 111140991 [PTGER4])
  Sphingosine 1-phosphate/Sphinganine 1-phosphate -> 111143048 [S1PR1] group (111143048 [S1PR1], 111153624 [S1PR3], 111162471 [S1PR2], 111161785 [S1PR4], 111162570 [S1PR5])
  Leukotriene B4 -> 111140700 [LTB4R1]/111140726 [LTB4R2]
  111150000 [SCT] -> 111140948 [SCTR]
  VIP -> 111159123 [VIPR1]/111154427 [VIPR2]
  N-Oleoyldopamine -> 111158767 [TRPV1]
  Anandamide -> 111158767 [TRPV1]
  Porphyrin -> 111147875 [TSPO]/111157699 [TSPO]
  Palmitoylethanolamide -> 111158767 [TRPV1]
  111145939 [C5] -> 111160717 [C5AR1]
  111159120 [CCK] -> 111159502 [CCKBR]
  111146447 [VGF] -> 111159830 [C3AR1]
  Lipoxin A4 -> 111160780 [FPRL]
  OXT -> 111144251 [OXTR]
  111149469 [SST]/111154632 [CORT] -> 111140678 [SSTR1] group (111140678 [SSTR1], 111158160 [SSTR2], 111157583 [SSTR3], 111141833 [SSTR4], 111156245 [SSTR5])
  HCRT -> HCRTR1/111152380 [HCRTR2]
  Prostaglandin F2alpha -> 111143398 [PTGFR]
  Prostaglandin I2 -> 111160733 [PTGIR]
  Thromboxane A2 -> 111161834 [TBXA2R]
  111160516 [AGT] -> 111158750 [MAS1]
  111153651 [RLN1_2] group (111153651 [RLN1_2], 111162401 [RLN3], 111144339 [INSL3], 111142895 [INSL5]) -> RXFP1/RXFP2
  L-Glutamate/L-Aspartate/L-Cysteate -> 111147676 [GRM1] group (111147676 [GRM1], 111144335 [GRM2], 111144337 [GRM2], 111155316 [GRM3], 111152320 [GRM4], 111154498 [GRM5], 111158901 [GRM6], 111144132 [GRM7], 111152012 [GRM8])
  111158084 [GH] -> 111140951 [GHR]
  Cortisol -> 111156883 [NR3C1]
  Triiodothyronine/Thyroxine -> THRA/111155005 [THRB]
  111156738 [EDN1]/111143589 [EDN2]/111141916 [EDN3] -> 111156746 [EDNRA]/111146994 [EDNRB]
  GALP/111150134 [GAL] -> 111154312 [GALR1]/111160462 [GALR2]/111157471 [GALR3]
  111161321 [SPX] -> 111154312 [GALR1]/111160462 [GALR2]/111157471 [GALR3]
  TAC4/111147380 [TAC1] -> 111148150 [TACR1]
  111147380 [TAC1] -> 111145369 [TACR2]
  TAC3 -> 111156967 [TACR3]
  Adenosine -> 111151074 [ADORA1]/111142559 [ADORA2A]/111139483 [ADORA2B]
  ATP/UTP/ADP -> GPR35 group (GPR35, 111150185 [P2RY1], 111161002 [P2RY4], 111159572 [P2RY6], 111146912 [LPAR6], 111160903 [P2RY10], 111160942 [LPAR4], 111148940 [P2RY14], 111148958 [P2RY13])
  Leukotriene C4/Leukotriene D4/Leukotriene E4 -> 111160937 [CYSLTR1]/111147047 [CYSLTR2]
  4-Aminobutanoate -> GPR156/111145857 [GABBR]/111162572 [GABBR]
  LEP -> 111143310 [LEPR]
  111138630 [PRL] -> 111141177 [PRLR]
  Progesterone -> 111156068 [PGRMC1_2]/111157251 [PGRMC1_2]
  Progesterone -> 111152381 [PAQR9]
  Progesterone -> the complex of 111156068 [PGRMC1_2]/111157251 [PGRMC1_2] + 111151356 [TMEM97]

[Genes]
  111140394: cationic trypsin-like [K01312; EC 3.4.21.4]
  111140403: cationic trypsin-like [K01312; EC 3.4.21.4]
  111151952: anionic trypsin [K01312; EC 3.4.21.4]
  111151957: cationic trypsin isoform X1 [K01312; EC 3.4.21.4]
  111149799: prothrombin isoform X1 [K01313; EC 3.4.21.5]
  111158701: plasminogen [K01315; EC 3.4.21.7]
  111162031: cathepsin G-like [K01319; EC 3.4.21.20]
  111156954: granzyme A [K01352; EC 3.4.21.78]
  111148821: kininogen-1 isoform X1 [K03898]
  111148319: coagulation factor II (thrombin) receptor [K03914]
  111148793: bradykinin receptor B1 [K03915]
  111148709: bradykinin receptor B2 [K03916]
  111161841: complement C3 [K03990]
  111145939: complement C5 [K03994]
  111159830: LOW QUALITY PROTEIN: C3a anaphylatoxin chemotactic receptor [K04009]
  111160717: C5a anaphylatoxin chemotactic receptor 1 isoform X1 [K04010]
  111150081: muscarinic acetylcholine receptor M1 [K04129]
  111152067: muscarinic acetylcholine receptor M2 [K04130]
  111144973: muscarinic acetylcholine receptor M3 [K04131]
  111150135: muscarinic acetylcholine receptor M4 [K04132]
  111140224: muscarinic acetylcholine receptor M5 [K04133]
  111156412: adrenergic receptor alpha-1A [K04135]
  111141132: adrenergic receptor alpha-1B [K04136]
  111141765: adrenergic receptor alpha-1D [K04137]
  111144907: adrenergic receptor alpha-2A [K04138]
  111158467: adrenergic receptor alpha-2B [K04139]
  111149310: adrenergic receptor alpha-2C [K04140]
  111145258: adrenergic receptor beta-1 [K04141]
  111140999: adrenergic receptor beta-2 [K04142]
  111144584: LOW QUALITY PROTEIN: beta-3 adrenergic receptor-like [K04143]
  DRD1 (111141234): dopamine receptor D1 [K04144]
  DRD2 (111153852): dopamine receptor D2 [K04145]
  DRD3 (111150975): dopamine receptor D3 [K04146]
  DRD4 (111149948): dopamine receptor D4 [K04147]
  111144325: histamine receptor H1 [K04149]
  111141117: histamine receptor H2 [K04150]
  111141800: histamine receptor H3 [K04151]
  HRH4 (111142748): histamine receptor H4 [K04152]
  111147801: 5-hydroxytryptamine receptor 1 [K04153]
  111151215: 5-hydroxytryptamine receptor 1 [K04153]
  111154811: 5-hydroxytryptamine receptor 1 [K04153]
  111156977: 5-hydroxytryptamine receptor 1 [K04153]
  111158786: 5-hydroxytryptamine receptor 1 [K04153]
  111143984: 5-hydroxytryptamine receptor 2B [K04157]
  111147086: 5-hydroxytryptamine receptor 2A [K04157]
  111160970: 5-hydroxytryptamine receptor 2C [K04157]
  111141197: 5-hydroxytryptamine receptor 4 [K04160]
  111154829: 5-hydroxytryptamine receptor 6 [K04162]
  111145302: 5-hydroxytryptamine receptor 7 [K04163]
  111150851: angiotensin II receptor type 1 [K04166]
  111157307: angiotensin II receptor type 2 [K04167]
  111147847: neuromedin B receptor [K04168]
  111157191: gastrin-releasing peptide receptor [K04169]
  111139353: bombesin receptor subtype-3 [K04170]
  111160780: formyl peptide receptor-like [K04173]
  111149743: apelin receptor [K04174]
  111159502: cholecystokinin B receptor [K04195]
  111156746: endothelin receptor type A [K04197]
  111146994: endothelin receptor type B [K04198]
  111142750: melanocortin 2 receptor [K04200]
  111141755: melanocortin 3 receptor [K04201]
  111154261: melanocortin 4 receptor [K04202]
  111156381: neuropeptide Y receptor type 1 [K04204]
  111157786: neuropeptide Y receptor type 2 [K04205]
  111145433: neuropeptide Y receptor type 4 [K04206]
  111157650: neuropeptide Y receptor type 5 [K04207]
  GPR83 (111154477): G protein-coupled receptor 83 [K04210]
  111141940: neurotensin receptor 1 [K04211]
  111154196: neurotensin receptor 2 [K04212]
  111143159: delta-type opioid receptor [K04213]
  OPRK1 (111155441): kappa-type opioid receptor [K04214]
  111158733: mu-type opioid receptor [K04215]
  111141565: nociceptin receptor [K04216]
  111140678: somatostatin receptor 1 [K04217]
  111158160: somatostatin receptor 2 [K04218]
  111157583: somatostatin receptor 3 [K04219]
  111141833: somatostatin receptor 4 [K04220]
  111156245: somatostatin receptor 5 [K04221]
  111148150: tachykinin receptor 1 [K04222]
  111145369: tachykinin receptor 2 [K04223]
  111156967: tachykinin receptor 3 [K04224]
  111159807: arginine vasopressin receptor 1A [K04226]
  111150962: arginine vasopressin receptor 1B [K04227]
  111139174: arginine vasopressin receptor 2 [K04228]
  111144251: oxytocin receptor [K04229]
  111154312: galanin receptor 1 [K04230]
  111160462: galanin receptor 2 [K04231]
  111157471: galanin receptor 3 [K04232]
  111148419: coagulation factor II (thrombin) receptor-like 1 [K04234]
  111148216: proteinase-activated receptor 3 [K04235]
  111144372: LOW QUALITY PROTEIN: proteinase-activated receptor 4 [K04236]
  HCRTR1 (111143558): hypocretin (orexin) receptor 1 [K04238]
  111152380: hypocretin (orexin) receptor 2 [K04239]
  111144987: neuropeptide FF receptor 1 [K04240]
  111160247: urotensin 2 receptor [K04241]
  111148068: follicle stimulating hormone receptor [K04247]
  111148140: lutropin-choriogonadotropic hormone receptor [K04248]
  111148625: thyrotropin receptor [K04249]
  111162566: prostaglandin E2 receptor EP1 subtype [K04258]
  111140622: prostaglandin E receptor 2 [K04259]
  111143189: prostaglandin E receptor 3 [K04260]
  111140991: prostaglandin E receptor 4 [K04261]
  111143398: prostaglandin F2-alpha receptor isoform X1 [K04262]
  111160733: prostacyclin receptor [K04263]
  111161834: thromboxane A2 receptor [K04264]
  111151074: adenosine receptor A1 [K04265]
  111142559: adenosine receptor A2a [K04266]
  111139483: adenosine receptor A2b [K04267]
  111150185: P2Y purinoceptor 1 [K04270]
  111161002: P2Y purinoceptor 4 [K04271]
  111159572: P2Y purinoceptor 6 [K04272]
  111146912: lysophosphatidic acid receptor 6 [K04273]
  111160903: LOW QUALITY PROTEIN: putative P2Y purinoceptor 10 [K04274]
  111160942: lysophosphatidic acid receptor 4 [K04275]
  GPR35 (111144359): C-X-C chemokine receptor type 8 [K04276]
  111158829: cannabinoid receptor 1 isoform X1 [K04277]
  111154712: cannabinoid receptor 2 [K04278]
  111143220: platelet-activating factor receptor [K04279]
  111149281: gonadotropin-releasing hormone receptor isoform X1 [K04280]
  111162044: LOW QUALITY PROTEIN: gonadotropin-releasing hormone II receptor-like [K04280]
  111146814: thyrotropin-releasing hormone receptor [K04282]
  111151762: growth hormone secretagogue receptor [K04284]
  111144644: melatonin receptor type 1A [K04285]
  111154372: melatonin receptor type 1B [K04286]
  111139173: G protein-coupled receptor 50 [K04287]
  111143048: sphingosine 1-phosphate receptor 1 [K04288]
  111145805: lysophosphatidic acid receptor 1 [K04289]
  111153624: sphingosine 1-phosphate receptor 3 [K04290]
  111144147: lysophosphatidic acid receptor 2 [K04291]
  111162471: sphingosine 1-phosphate receptor 2 [K04292]
  111161785: sphingosine 1-phosphate receptor 4 [K04293]
  111143684: lysophosphatidic acid receptor 3 [K04294]
  111162570: sphingosine 1-phosphate receptor 5 [K04295]
  111140700: leukotriene B4 receptor 1 [K04296]
  111140726: leukotriene B4 receptor 2 [K04297]
  111148940: P2Y purinoceptor 14 [K04299]
  111158750: proto-oncogene Mas [K04303]
  RXFP1 (111155743): relaxin family peptide receptor 1 [K04306]
  RXFP2 (111158557): relaxin family peptide receptor 2 [K04307]
  111145436: prolactin releasing hormone receptor [K04314]
  111157672: melanin-concentrating hormone receptor 1 [K04320]
  111160937: cysteinyl leukotriene receptor 1 [K04322]
  111147047: cysteinyl leukotriene receptor 2 [K04323]
  111140628: prostaglandin D2 receptor [K04332]
  111147287: calcitonin receptor [K04576]
  111141074: calcitonin receptor-like [K04577]
  111158111: corticotropin releasing hormone receptor 1 [K04578]
  CRHR2 (111147340): corticotropin releasing hormone receptor 2 [K04579]
  111160805: gastric inhibitory polypeptide receptor [K04580]
  111147798: glucagon-like peptide 1 receptor [K04581]
  111161106: glucagon-like peptide 2 receptor [K04582]
  111160412: glucagon receptor [K04583]
  111147391: growth hormone releasing hormone receptor [K04584]
  111144074: parathyroid hormone receptor 1 [K04585]
  111145846: parathyroid hormone receptor 2 [K04586]
  111147323: pituitary adenylate cyclase-activating polypeptide type I receptor [K04587]
  111140948: secretin receptor [K04588]
  111159123: vasoactive intestinal peptide receptor 1 [K04589]
  111154427: vasoactive intestinal peptide receptor 2 [K04590]
  111147676: metabotropic glutamate receptor 1 [K04603]
  111154498: metabotropic glutamate receptor 5 [K04604]
  111144335: metabotropic glutamate receptor 2 isoform X1 [K04605]
  111144337: metabotropic glutamate receptor 2 isoform X1 [K04605]
  111155316: metabotropic glutamate receptor 3 [K04606]
  111152320: metabotropic glutamate receptor 4 isoform X1 [K04607]
  111158901: metabotropic glutamate receptor 6 [K04608]
  111144132: metabotropic glutamate receptor 7 [K04609]
  111152012: metabotropic glutamate receptor 8 isoform X1 [K04610]
  111145857: gamma-aminobutyric acid type B receptor [K04615]
  111162572: gamma-aminobutyric acid type B receptor [K04615]
  GPR156 (111152163): gamma-aminobutyric acid type B receptor-like [K04617]
  111141829: nicotinic acetylcholine receptor alpha-1 [K04803]
  111156171: nicotinic acetylcholine receptor alpha-2 [K04804]
  111152661: neuronal acetylcholine receptor subunit alpha-3 [K04805]
  111141686: neuronal acetylcholine receptor subunit alpha-4 isoform X1 [K04806]
  111152658: nicotinic acetylcholine receptor alpha-5 [K04807]
  111144533: neuronal acetylcholine receptor subunit alpha-6 isoform X1 [K04808]
  111152691: LOW QUALITY PROTEIN: neuronal acetylcholine receptor subunit alpha-7 [K04809]
  111149311: nicotinic acetylcholine receptor alpha-9 [K04810]
  111159641: nicotinic acetylcholine receptor alpha-10 [K04811]
  111161224: nicotinic acetylcholine receptor beta-1 [K04812]
  111138994: neuronal acetylcholine receptor subunit beta-2 [K04813]
  111144550: nicotinic acetylcholine receptor beta-3 [K04814]
  111152659: neuronal acetylcholine receptor subunit beta-4 [K04815]
  111144110: nicotinic acetylcholine receptor delta [K04816]
  111161201: nicotinic acetylcholine receptor epsilon [K04817]
  111144814: nicotinic acetylcholine receptor gamma [K04818]
  111155297: neuromedin U receptor 1 [K05052]
  111141270: neuromedin U receptor 2 [K05053]
  111158339: melanin-concentrating hormone receptor 2 [K05054]
  111143310: leptin receptor [K05062]
  111140951: growth hormone receptor [K05080]
  111141177: prolactin receptor [K05081]
  GABRA3 (111139171): gamma-aminobutyric acid receptor subunit alpha-3 [K05175]
  GABRA1 (111141067): gamma-aminobutyric acid receptor subunit alpha-1 [K05175]
  GABRA6 (111141113): gamma-aminobutyric acid receptor subunit alpha-6 [K05175]
  GABRA2 (111149113): gamma-aminobutyric acid receptor subunit alpha-2 [K05175]
  GABRA4 (111149120): gamma-aminobutyric acid receptor subunit alpha-4 isoform X1 [K05175]
  GABRA5 (111161924): gamma-aminobutyric acid receptor subunit alpha-5 [K05175]
  GABRB2 (111141129): LOW QUALITY PROTEIN: gamma-aminobutyric acid receptor subunit beta-2 [K05181]
  GABRB1 (111149058): gamma-aminobutyric acid receptor subunit beta-1 isoform X1 [K05181]
  GABRB3 (111161915): gamma-aminobutyric acid receptor subunit beta-3 isoform X1 [K05181]
  GABRD (111154882): gamma-aminobutyric acid receptor subunit delta [K05184]
  GABRE (111139198): gamma-aminobutyric acid receptor subunit epsilon [K05185]
  GABRG2 (111141021): gamma-aminobutyric acid receptor subunit gamma-2 isoform X1 [K05186]
  GABRG1 (111149188): gamma-aminobutyric acid receptor subunit gamma-1 [K05186]
  GABRG3 (111161925): gamma-aminobutyric acid receptor subunit gamma-3 [K05186]
  GABRP (111141225): gamma-aminobutyric acid receptor subunit pi isoform X1 [K05189]
  GABRR3 (111151629): gamma-aminobutyric acid receptor subunit rho-3 [K05190]
  GABRR2 (111158815): gamma-aminobutyric acid receptor subunit rho-2 [K05190]
  111158823: gamma-aminobutyric acid receptor subunit rho-1 isoform X1 [K05190]
  GABRQ (111139218): gamma-aminobutyric acid receptor subunit theta [K05192]
  111141152: glycine receptor alpha-1 [K05193]
  111157163: glycine receptor alpha-2 [K05194]
  111156394: glycine receptor alpha-3 [K05195]
  111155549: glycine receptor beta [K05196]
  111140968: glutamate receptor 1 [K05197]
  111153762: glutamate receptor 2 [K05198]
  111157250: glutamate receptor 3 [K05199]
  111153760: glutamate receptor 4 [K05200]
  111155720: glutamate receptor ionotropic, kainate 1 isoform X1 [K05201]
  111158270: glutamate receptor ionotropic, kainate 2 isoform X1 [K05202]
  111143191: glutamate receptor ionotropic, kainate 3 isoform X1 [K05203]
  111153824: glutamate receptor ionotropic, kainate 4 [K05204]
  111139512: glutamate receptor ionotropic, kainate 5 [K05205]
  111145173: glutamate receptor delta-1 subunit [K05206]
  111155139: glutamate receptor delta-2 subunit [K05207]
  111145480: glutamate receptor ionotropic, NMDA 1 [K05208]
  111145775: glutamate receptor ionotropic, NMDA 1 [K05208]
  111156070: glutamate receptor ionotropic, NMDA 2A [K05209]
  111142166: glutamate receptor ionotropic, NMDA 2B [K05210]
  111160373: glutamate receptor ionotropic, NMDA 2C [K05211]
  111160688: glutamate receptor ionotropic, NMDA 2D [K05212]
  111146052: glutamate receptor ionotropic, NMDA 3A [K05213]
  111161771: glutamate receptor ionotropic, NMDA 3B [K05214]
  111158764: P2X purinoceptor 1 isoform X1 [K05215]
  111139780: P2X purinoceptor 2 [K05216]
  111149995: P2X purinoceptor 3 [K05217]
  111156491: P2X purinoceptor 4 [K05218]
  111158822: P2X purinoceptor 5 [K05219]
  111156389: P2X purinoceptor 7 [K05220]
  111142726: P2X purinoceptor 6 [K05221]
  111158767: transient receptor potential cation channel subfamily V member 1 [K05222]
  111152690: neuromedin-B isoform X1 [K05223]
  GRP (111154205): gastrin-releasing peptide [K05224]
  111157276: apelin [K05225]
  111159120: cholecystokinin [K05226]
  111141916: endothelin-3 [K05227]
  111154189: pro-opiomelanocortin [K05228]
  111142144: pro-MCH [K05229]
  111147394: pro-neuropeptide Y [K05232]
  111158211: peptide YY [K05233]
  PPY (111158208): pancreatic prohormone [K05234]
  111142312: neurotensin/neuromedin N [K05235]
  111149469: somatostatin [K05237]
  111154632: cortistatin-like [K05238]
  111147380: protachykinin-1 isoform X1 [K05239]
  TAC3 (111160184): tachykinin-3 isoform X1 [K05240]
  TAC4 (111151772): tachykinin-4 isoform X1 [K05241]
  AVP (111141773): vasopressin-neurophysin 2-copeptin [K05242]
  OXT (111141808): LOW QUALITY PROTEIN: oxytocin-neurophysin 1 [K05243]
  111150134: galanin peptides [K05244]
  HCRT (111151706): orexin [K05246]
  111157879: pro-FMRFamide-related neuropeptide FF [K05247]
  111154587: urotensin-2 [K05248]
  111148842: neuromedin-U [K05249]
  FSHB (111150244): follitropin subunit beta [K05250]
  TSHB (111143605): thyrotropin subunit beta [K05251]
  111141890: progonadoliberin-2 [K05252]
  111152669: progonadoliberin-1 [K05252]
  111144369: thyrotropin releasing hormone [K05253]
  111144205: appetite-regulating hormone isoform X1 [K05254]
  111155453: corticoliberin [K05256]
  111155462: corticoliberin [K05256]
  111143764: LOW QUALITY PROTEIN: urocortin-2 [K05257]
  111158593: urocortin-3 [K05257]
  GIP (111151477): gastric inhibitory polypeptide [K05258]
  GCG (111144139): glucagon isoform X1 [K05259]
  111141579: somatoliberin [K05260]
  111159538: parathyroid hormone isoform X1 [K05261]
  111142372: pituitary adenylate cyclase-activating polypeptide [K05262]
  111150000: secretin [K05263]
  VIP (111158743): VIP peptides [K05264]
  111152511: promotilin [K05265]
  111147161: motilin receptor [K05266]
  111160248: neuropeptide B [K05267]
  111155476: neuropeptides B/W receptor 1 [K05268]
  111146636: prolactin-releasing peptide [K05269]
  LEP (111151979): leptin [K05424]
  111158084: somatotropin isoform X1 [K05438]
  111138630: prolactin isoform X1 [K05439]
  THRA (111151319): thyroid hormone receptor alpha [K05547]
  111147875: translocator protein 2 [K05770, K28974]
  111157699: translocator protein [K05770]
  111156883: glucocorticoid receptor [K05771]
  DRD5 (111149351): dopamine receptor D5 [K05840]
  IAPP (111142305): islet amyloid polypeptide [K08039]
  111155005: thyroid hormone receptor beta [K08362]
  111161777: KISS1 receptor [K08374]
  111149352: neuropeptide FF receptor 2 [K08375]
  111147403: neuropeptide S receptor [K08376]
  111141390: neuropeptides B/W receptor 2 [K08377]
  111148958: P2Y purinoceptor 13 [K08388]
  LHB (111160757): lutropin subunit beta [K08521]
  111158799: glycoprotein hormones alpha chain [K08522]
  111160516: angiotensinogen [K09821]
  111140343: calcitonin receptor-stimulating peptide 2-like [K12332]
  111140597: calcitonin receptor-stimulating peptide 1-like [K12332]
  111149842: calcitonin gene-related peptide 2 isoform X1 [K12332]
  ADM (111159460): ADM isoform X1 [K12333]
  111141931: proenkephalin-B [K15840]
  111156738: endothelin-1 [K16366]
  111143589: endothelin-2 [K16367]
  111156068: membrane-associated progesterone receptor component 2 [K17278]
  111157251: membrane-associated progesterone receptor component 1 isoform X1 [K17278]
  111155449: proenkephalin-A [K18832]
  111153651: prorelaxin-like [K21998]
  111144339: insulin-like 3 [K21999]
  111162401: relaxin-3 [K22000]
  111142895: LOW QUALITY PROTEIN: insulin-like peptide INSL5 [K22001]
  KISS1 (111150938): metastasis-suppressor KiSS-1 [K23140]
  111155982: neuropeptide W [K23141]
  111158440: urocortin [K23142]
  PTH2 (111160598): tuberoinfundibular peptide of 39 residues [K23143]
  111146750: secreted Ly-6/uPAR-related protein 1 [K23681]
  111149096: urotensin-2B [K24267]
  111157601: ADM2 [K25343]
  111152683: apelin receptor early endogenous ligand [K25355]
  111145771: Ly-6/uPAR domain-containing protein 6 [K25367]
  111144867: Ly-6/uPAR domain-containing protein 6B [K25368]
  111146825: Ly-6/neurotoxin-like protein 1 [K25369]
  GALP (111139549): galanin-like peptide isoform X1 [K25482]
  GPHA2 (111149987): glycoprotein hormone alpha-2 [K25483]
  GPHB5 (111158178): glycoprotein hormone beta-5 [K25484]
  111155917: neuromedin-S [K25690]
  111145044: neuropeptide S [K25691]
  111147453: pro-FMRFamide-related neuropeptide VF [K25692]
  QRFP (111145526): orexigenic neuropeptide QRFP [K25693]
  111161321: spexin [K25694]
  111146447: neurosecretory protein VGF [K25695]
  111157869: prepronociceptin [K25696]
  111152381: membrane progestin receptor epsilon [K26170]
  111151356: transmembrane protein 97 [K26171]
  111152249: opioid growth factor receptor-like protein 1 isoform X1 [K27951]

Name of this pathway: Neuroactive ligand-receptor interaction - Enhydra lutris kenyoni (northern sea otter)
KEGG pathway elk04080
Class: Environmental Information Processing > Signaling molecules and interaction
